Organism: Rattus norvegicus (translated from human by orthology)
Evidence: text mining, prediction, high-throughput screens or automatic expansion of pathway diagrams; not curated as such by hand

Text-mined or predicted regulation:
- A6KCI3 induces transcription of [this gene product] [ExTRI; PMID 10731689]
- Pax6 (Paired box protein Pax-6) induces transcription of [this gene product] [ExTRI; PMID 18192873]

Target: Reg3b
Identifier: A0A0H2UHE4